Organism: Physcomitrium patens
Source: MapMan bin assignment (MapMan store resource 542)

Genes assigned to this bin (4):
pp3c11_2090v3.1, pp3c15_14720v3.1, pp3c9_18680v3.1, pp3c2_35809v3.1

MapMan bin: Cellular respiration > glycolysis > cytosolic glycolysis > fructose-bisphosphate aldolase (FBA)
Identifier: 2.1.1.2
Parent bin: Cellular respiration > glycolysis > cytosolic glycolysis
